MapMan bin: Secondary metabolism > terpenoids > isoprenyl diphosphate biosynthesis > farnesyl diphosphate synthase
Species: Cardamine hirsuta
Database: MapMan bin assignment (PLAZA 5.0)
Identifier: 9.1.3.2
Parent bin: Secondary metabolism > terpenoids > isoprenyl diphosphate biosynthesis

Genes assigned to this bin (2):
- CARHR173550
- CARHR223760
